# Lysine degradation - Oceanicaulis alexandrii
KEGG pathway oax00310
Organism: Oceanicaulis alexandrii (Prokaryotes > Bacteria > Alphaproteobacteria > Oceanicaulis)
Projected from a reference pathway through KEGG orthologs, so not all of it need apply to this organism.
Only part of this genome's gene assignments is listed here.
Class: Metabolism > Amino acid metabolism

Reactions
- 5-Oxopentanoate <=> Glutarate. 5-Oxopentanoate + NAD+ + H2O <=> Glutarate + NADH + H+ (R02401, EC 1.2.1.20). Catalysed by succinate-semialdehyde dehydrogenase / glutarate-semialdehyde dehydrogenase: ABWI01_03760, ABWI01_04915.
- Glutaryl-CoA => Crotonoyl-CoA. Glutaryl-CoA + Electron-transferring flavoprotein <=> Crotonoyl-CoA + Reduced electron-transferring flavoprotein + CO2 (R02488, EC 1.3.8.6). Catalysed by glutaryl-CoA dehydrogenase: ABWI01_06745.
- Crotonoyl-CoA => (S)-3-Hydroxybutanoyl-CoA. (S)-3-Hydroxybutanoyl-CoA <=> Crotonoyl-CoA + H2O (R03026, EC 4.2.1.17). Catalysed by enoyl-CoA hydratase: ABWI01_09370; 3-hydroxyacyl-CoA dehydrogenase / enoyl-CoA hydratase / 3-hydroxybutyryl-CoA epimerase: ABWI01_12455.
- (S)-3-Hydroxybutanoyl-CoA <=> Acetoacetyl-CoA. (S)-3-Hydroxybutanoyl-CoA + NAD+ <=> Acetoacetyl-CoA + NADH + H+ (R01975, EC 1.1.1.35). Catalysed by 3-hydroxyacyl-CoA dehydrogenase / enoyl-CoA hydratase / 3-hydroxybutyryl-CoA epimerase: ABWI01_12455.
- Acetoacetyl-CoA => Acetyl-CoA. 2 Acetyl-CoA <=> CoA + Acetoacetyl-CoA (R00238, EC 2.3.1.9). Catalysed by acetyl-CoA C-acetyltransferase: ABWI01_07870, ABWI01_07875, ABWI01_12040, ABWI01_12450.
- [Dihydrolipoyllysine-residue succinyltransferase] S-glutaryldihydrolipoyllysine => Glutaryl-CoA. Glutaryl-CoA + Enzyme N6-(dihydrolipoyl)lysine <=> CoA + [Dihydrolipoyllysine-residue succinyltransferase] S-glutaryldihydrolipoyllysine (R02571, EC 2.3.1.61). Catalysed by 2-oxoglutarate dehydrogenase E2 component (dihydrolipoamide succinyltransferase): odhB (ABWI01_09900).
- Enzyme N6-(dihydrolipoyl)lysine => Enzyme N6-(lipoyl)lysine. Enzyme N6-(dihydrolipoyl)lysine + NAD+ <=> Enzyme N6-(lipoyl)lysine + NADH + H+ (R07618, EC 1.8.1.4). Catalysed by dihydrolipoyl dehydrogenase: lpdA (ABWI01_01100), lpdA (ABWI01_09910), lpdA (ABWI01_12085).
